Regulon: Lus10023633.g targets (part 1 of 2)
Species: Linum usitatissimum
Database: PlantRegMap

Targets with a motif in a conserved element (2808):
Lus10028555.g, Lus10031385.g, Lus10015981.g, Lus10034843.g, Lus10040399.g, Lus10041883.g, Lus10024856.g, Lus10007441.g, Lus10018987.g, Lus10018592.g, Lus10012941.g, Lus10021364.g, Lus10040848.g, Lus10016090.g, Lus10010529.g, Lus10006741.g, Lus10027966.g, Lus10041905.g, Lus10032321.g, Lus10036128.g, Lus10011678.g, Lus10018237.g, Lus10015769.g, Lus10001657.g, Lus10004538.g,
Lus10011360.g, Lus10011660.g, Lus10006955.g, Lus10031521.g, Lus10042451.g, Lus10025479.g, Lus10038399.g, Lus10013494.g, Lus10004705.g, Lus10038389.g, Lus10024333.g, Lus10021088.g, Lus10000734.g, Lus10001656.g, Lus10004678.g, Lus10034270.g, Lus10014989.g, Lus10007952.g, Lus10022789.g, Lus10028972.g, Lus10034295.g, Lus10024878.g, Lus10013835.g, Lus10027281.g, Lus10028087.g,
Lus10023259.g, Lus10021191.g, Lus10002861.g, Lus10011637.g, Lus10021432.g, Lus10002664.g, Lus10002138.g, Lus10016536.g, Lus10022253.g, Lus10028301.g, Lus10029770.g, Lus10037708.g, Lus10007330.g, Lus10038739.g, Lus10008025.g, Lus10014431.g, Lus10022218.g, Lus10005357.g, Lus10007544.g, Lus10015238.g, Lus10027198.g, Lus10039825.g, Lus10041848.g, Lus10014988.g, Lus10027863.g,
Lus10018236.g, Lus10032358.g, Lus10022740.g, Lus10009602.g, Lus10010179.g, Lus10019143.g, Lus10042031.g, Lus10022397.g, Lus10012961.g, Lus10018679.g, Lus10042187.g, Lus10043294.g, Lus10041044.g, Lus10028255.g, Lus10023212.g, Lus10019682.g, Lus10012888.g, Lus10027510.g, Lus10001781.g, Lus10026282.g, Lus10023925.g, Lus10036442.g, Lus10021411.g, Lus10022680.g, Lus10018885.g,
Lus10014524.g, Lus10023509.g, Lus10011437.g, Lus10040498.g, Lus10025294.g, Lus10040219.g, Lus10006844.g, Lus10001673.g, Lus10026238.g, Lus10009615.g, Lus10012723.g, Lus10023719.g, Lus10015514.g, Lus10016967.g, Lus10002646.g, Lus10030312.g, Lus10042176.g, Lus10004604.g, Lus10009963.g, Lus10010795.g, Lus10016676.g, Lus10002530.g, Lus10039307.g, Lus10013927.g, Lus10017165.g,
Lus10042591.g, Lus10009658.g, Lus10011062.g, Lus10027204.g, Lus10009349.g, Lus10008316.g, Lus10019681.g, Lus10028822.g, Lus10014038.g, Lus10007490.g, Lus10013983.g, Lus10011153.g, Lus10019764.g, Lus10013875.g, Lus10041718.g, Lus10009165.g, Lus10040174.g, Lus10003245.g, Lus10035559.g, Lus10031505.g, Lus10032194.g, Lus10006898.g, Lus10029772.g, Lus10035184.g, Lus10037340.g,
Lus10034694.g, Lus10008037.g, Lus10023307.g, Lus10027840.g, Lus10017043.g, Lus10012944.g, Lus10021642.g, Lus10027197.g, Lus10024847.g, Lus10021279.g, Lus10036879.g, Lus10034543.g, Lus10015781.g, Lus10041607.g, Lus10010678.g, Lus10023317.g, Lus10003031.g, Lus10014764.g, Lus10028984.g, Lus10019617.g, Lus10004612.g, Lus10003898.g, Lus10038778.g, Lus10006304.g, Lus10023581.g,
Lus10021567.g, Lus10007007.g, Lus10010280.g, Lus10027321.g, Lus10017570.g, Lus10026170.g, Lus10030389.g, Lus10030258.g, Lus10042909.g, Lus10028695.g, Lus10005600.g, Lus10042797.g, Lus10038229.g, Lus10002037.g, Lus10034373.g, Lus10005682.g, Lus10025871.g, Lus10037849.g, Lus10003157.g, Lus10011430.g, Lus10006916.g, Lus10000813.g, Lus10001080.g, Lus10014665.g, Lus10023413.g,
Lus10022868.g, Lus10031306.g, Lus10038834.g, Lus10040008.g, Lus10034992.g, Lus10005450.g, Lus10013808.g, Lus10015152.g, Lus10025408.g, Lus10020884.g, Lus10030025.g, Lus10022765.g, Lus10042112.g, Lus10027113.g, Lus10028589.g, Lus10017456.g, Lus10004693.g, Lus10014037.g, Lus10019194.g, Lus10006610.g, Lus10015053.g, Lus10026490.g, Lus10001102.g, Lus10022300.g, Lus10034232.g,
Lus10024597.g, Lus10018730.g, Lus10010509.g, Lus10005518.g, Lus10015895.g, Lus10040821.g, Lus10015161.g, Lus10006739.g, Lus10035549.g, Lus10005641.g, Lus10009539.g, Lus10034417.g, Lus10001278.g, Lus10037588.g, Lus10029364.g, Lus10013382.g, Lus10032277.g, Lus10016679.g, Lus10019774.g, Lus10002811.g, Lus10034112.g, Lus10018451.g, Lus10006587.g, Lus10005419.g, Lus10011893.g,
Lus10030402.g, Lus10032433.g, Lus10036694.g, Lus10028657.g, Lus10011069.g, Lus10004201.g, Lus10014059.g, Lus10003788.g, Lus10007839.g, Lus10010854.g, Lus10002787.g, Lus10033984.g, Lus10030729.g, Lus10003664.g, Lus10025079.g, Lus10023268.g, Lus10018863.g, Lus10031681.g, Lus10005038.g, Lus10018410.g, Lus10037298.g, Lus10010189.g, Lus10015676.g, Lus10043378.g, Lus10038757.g,
Lus10007925.g, Lus10030164.g, Lus10029760.g, Lus10027533.g, Lus10004221.g, Lus10023440.g, Lus10000864.g, Lus10001663.g, Lus10026218.g, Lus10033504.g, Lus10010377.g, Lus10035393.g, Lus10027098.g, Lus10000924.g, Lus10042643.g, Lus10001257.g, Lus10042448.g, Lus10026064.g, Lus10027425.g, Lus10002441.g, Lus10006131.g, Lus10042258.g, Lus10041725.g, Lus10023240.g, Lus10009121.g,
Lus10009309.g, Lus10042383.g, Lus10041317.g, Lus10029143.g, Lus10040436.g, Lus10018745.g, Lus10017193.g, Lus10027662.g, Lus10021242.g, Lus10028708.g, Lus10012891.g, Lus10029307.g, Lus10015367.g, Lus10032344.g, Lus10027358.g, Lus10040929.g, Lus10020947.g, Lus10029270.g, Lus10012231.g, Lus10028480.g, Lus10031091.g, Lus10042354.g, Lus10029886.g, Lus10019467.g, Lus10025833.g,
Lus10022301.g, Lus10032681.g, Lus10039437.g, Lus10004502.g, Lus10025140.g, Lus10041071.g, Lus10011232.g, Lus10026027.g, Lus10017993.g, Lus10018469.g, Lus10012844.g, Lus10014623.g, Lus10017264.g, Lus10004642.g, Lus10007743.g, Lus10017728.g, Lus10011502.g, Lus10036636.g, Lus10024979.g, Lus10042875.g, Lus10015404.g, Lus10034252.g, Lus10004657.g, Lus10019252.g, Lus10012657.g,
Lus10012757.g, Lus10022595.g, Lus10008457.g, Lus10010120.g, Lus10007906.g, Lus10032261.g, Lus10039875.g, Lus10041467.g, Lus10042681.g, Lus10018347.g, Lus10031257.g, Lus10008719.g, Lus10011918.g, Lus10006500.g, Lus10031529.g, Lus10042185.g, Lus10013620.g, Lus10008482.g, Lus10017122.g, Lus10041262.g, Lus10007850.g, Lus10034253.g, Lus10003211.g, Lus10012222.g, Lus10000492.g,
Lus10022227.g, Lus10026774.g, Lus10008356.g, Lus10005175.g, Lus10020068.g, Lus10011451.g, Lus10027798.g, Lus10036497.g, Lus10025856.g, Lus10014327.g, Lus10031549.g, Lus10026729.g, Lus10003959.g, Lus10017890.g, Lus10040587.g, Lus10022820.g, Lus10037175.g, Lus10030525.g, Lus10012753.g, Lus10009815.g, Lus10014960.g, Lus10029042.g, Lus10021447.g, Lus10040162.g, Lus10020517.g,
Lus10021918.g, Lus10042466.g, Lus10033942.g, Lus10034908.g, Lus10009952.g, Lus10014319.g, Lus10002710.g, Lus10002149.g, Lus10003378.g, Lus10003886.g, Lus10041239.g, Lus10035893.g, Lus10018560.g, Lus10031679.g, Lus10016555.g, Lus10011290.g, Lus10001152.g, Lus10013093.g, Lus10028354.g, Lus10022477.g, Lus10015292.g, Lus10030212.g, Lus10021481.g, Lus10011572.g, Lus10017568.g,
Lus10022749.g, Lus10015330.g, Lus10020850.g, Lus10012518.g, Lus10034606.g, Lus10010176.g, Lus10026001.g, Lus10024792.g, Lus10032179.g, Lus10040111.g, Lus10037334.g, Lus10032725.g, Lus10001739.g, Lus10010722.g, Lus10002724.g, Lus10006846.g, Lus10011739.g, Lus10015328.g, Lus10006349.g, Lus10014061.g, Lus10040824.g, Lus10027538.g, Lus10040831.g, Lus10033146.g, Lus10009955.g,
Lus10030731.g, Lus10007924.g, Lus10038498.g, Lus10038133.g, Lus10040685.g, Lus10014356.g, Lus10007232.g, Lus10013955.g, Lus10037022.g, Lus10002349.g, Lus10027042.g, Lus10008562.g, Lus10036733.g, Lus10035288.g, Lus10015700.g, Lus10000985.g, Lus10037501.g, Lus10028873.g, Lus10025459.g, Lus10016246.g, Lus10043383.g, Lus10036831.g, Lus10001852.g, Lus10042836.g, Lus10041233.g,
Lus10008166.g, Lus10033245.g, Lus10017493.g, Lus10007272.g, Lus10017390.g, Lus10030186.g, Lus10025026.g, Lus10030504.g, Lus10008900.g, Lus10008594.g, Lus10023238.g, Lus10019154.g, Lus10008848.g, Lus10027172.g, Lus10009390.g, Lus10028352.g, Lus10030249.g, Lus10010024.g, Lus10010231.g, Lus10010107.g, Lus10016464.g, Lus10028748.g, Lus10003051.g, Lus10042183.g, Lus10022375.g,
Lus10001355.g, Lus10040663.g, Lus10003246.g, Lus10009181.g, Lus10022813.g, Lus10004922.g, Lus10001000.g, Lus10041362.g, Lus10012664.g, Lus10040127.g, Lus10041035.g, Lus10006436.g, Lus10013251.g, Lus10041575.g, Lus10002051.g, Lus10026912.g, Lus10037441.g, Lus10039255.g, Lus10034785.g, Lus10024804.g, Lus10005980.g, Lus10007955.g, Lus10035686.g, Lus10027546.g, Lus10020462.g,
Lus10027776.g, Lus10030869.g, Lus10014029.g, Lus10019030.g, Lus10029593.g, Lus10033748.g, Lus10021204.g, Lus10001092.g, Lus10023757.g, Lus10012612.g, Lus10020914.g, Lus10004796.g, Lus10039770.g, Lus10038506.g, Lus10011575.g, Lus10038781.g, Lus10018726.g, Lus10031953.g, Lus10001441.g, Lus10018242.g, Lus10034215.g, Lus10016022.g, Lus10035339.g, Lus10001644.g, Lus10006345.g,
Lus10012909.g, Lus10026329.g, Lus10005068.g, Lus10012835.g, Lus10034116.g, Lus10036763.g, Lus10040275.g, Lus10038996.g, Lus10001977.g, Lus10016856.g, Lus10017620.g, Lus10024204.g, Lus10007719.g, Lus10022752.g, Lus10024327.g, Lus10015247.g, Lus10020619.g, Lus10015538.g, Lus10039752.g, Lus10035665.g, Lus10042214.g, Lus10030250.g, Lus10004814.g, Lus10024144.g, Lus10035315.g,
Lus10024855.g, Lus10011412.g, Lus10042218.g, Lus10014105.g, Lus10005063.g, Lus10001498.g, Lus10035092.g, Lus10017341.g, Lus10029749.g, Lus10031434.g, Lus10028817.g, Lus10030473.g, Lus10039101.g, Lus10036476.g, Lus10011857.g, Lus10030817.g, Lus10009851.g, Lus10007854.g, Lus10036384.g, Lus10023113.g, Lus10027423.g, Lus10016431.g, Lus10022976.g, Lus10004737.g, Lus10015033.g,
Lus10043360.g, Lus10015102.g, Lus10037580.g, Lus10031069.g, Lus10029889.g, Lus10008628.g, Lus10028865.g, Lus10038503.g, Lus10004804.g, Lus10010824.g, Lus10019352.g, Lus10034812.g, Lus10014622.g, Lus10013849.g, Lus10020540.g, Lus10017791.g, Lus10011978.g, Lus10034483.g, Lus10007294.g, Lus10017859.g, Lus10003266.g, Lus10036882.g, Lus10030530.g, Lus10020258.g, Lus10014987.g,
Lus10002321.g, Lus10036174.g, Lus10025988.g, Lus10043427.g, Lus10032008.g, Lus10000872.g, Lus10036674.g, Lus10006677.g, Lus10039658.g, Lus10004283.g, Lus10036433.g, Lus10033262.g, Lus10031266.g, Lus10022034.g, Lus10033715.g, Lus10031154.g, Lus10004750.g, Lus10002880.g, Lus10019290.g, Lus10022658.g, Lus10022222.g, Lus10027532.g, Lus10035616.g, Lus10019267.g, Lus10013159.g,
Lus10009654.g, Lus10031977.g, Lus10015219.g, Lus10031005.g, Lus10011077.g, Lus10027515.g, Lus10010748.g, Lus10027342.g, Lus10000440.g, Lus10039527.g, Lus10024959.g, Lus10009051.g, Lus10006313.g, Lus10019976.g, Lus10034554.g, Lus10004807.g, Lus10029445.g, Lus10028591.g, Lus10025698.g, Lus10021665.g, Lus10024180.g, Lus10027442.g, Lus10009335.g, Lus10012775.g, Lus10005259.g,
Lus10026670.g, Lus10036996.g, Lus10017197.g, Lus10013941.g, Lus10033683.g, Lus10023367.g, Lus10003675.g, Lus10036552.g, Lus10035722.g, Lus10002027.g, Lus10025898.g, Lus10022333.g, Lus10031559.g, Lus10005352.g, Lus10033387.g, Lus10015794.g, Lus10002963.g, Lus10015529.g, Lus10026493.g, Lus10037601.g, Lus10002052.g, Lus10041884.g, Lus10030811.g, Lus10001363.g, Lus10014698.g,
Lus10041073.g, Lus10003032.g, Lus10026671.g, Lus10003189.g, Lus10025232.g, Lus10010349.g, Lus10027304.g, Lus10018727.g, Lus10029870.g, Lus10026726.g, Lus10012223.g, Lus10035067.g, Lus10038762.g, Lus10035183.g, Lus10005999.g, Lus10005966.g, Lus10008194.g, Lus10031641.g, Lus10031869.g, Lus10039670.g, Lus10001558.g, Lus10021305.g, Lus10003528.g, Lus10018631.g, Lus10031754.g,
Lus10014224.g, Lus10001164.g, Lus10005258.g, Lus10036953.g, Lus10035758.g, Lus10027964.g, Lus10009579.g, Lus10012593.g, Lus10018421.g, Lus10014225.g, Lus10041904.g, Lus10016432.g, Lus10013446.g, Lus10005377.g, Lus10002920.g, Lus10006829.g, Lus10018075.g, Lus10038729.g, Lus10040038.g, Lus10018623.g, Lus10012434.g, Lus10041100.g, Lus10007164.g, Lus10014239.g, Lus10041204.g,
Lus10032115.g, Lus10026101.g, Lus10035333.g, Lus10028169.g, Lus10000963.g, Lus10019902.g, Lus10006469.g, Lus10004474.g, Lus10017566.g, Lus10025149.g, Lus10033445.g, Lus10000800.g, Lus10018505.g, Lus10007792.g, Lus10033126.g, Lus10035174.g, Lus10043326.g, Lus10009715.g, Lus10041992.g, Lus10014523.g, Lus10033423.g, Lus10039896.g, Lus10025271.g, Lus10001633.g, Lus10014659.g,
Lus10025989.g, Lus10029283.g, Lus10043357.g, Lus10029855.g, Lus10010536.g, Lus10024879.g, Lus10014395.g, Lus10040006.g, Lus10039332.g, Lus10003859.g, Lus10040700.g, Lus10037351.g, Lus10024717.g, Lus10024160.g, Lus10001837.g, Lus10027428.g, Lus10003120.g, Lus10018170.g, Lus10023742.g, Lus10013716.g, Lus10031080.g, Lus10040126.g, Lus10032189.g, Lus10039253.g, Lus10005769.g,
Lus10028761.g, Lus10032028.g, Lus10015572.g, Lus10007520.g, Lus10010837.g, Lus10022951.g, Lus10015782.g, Lus10026410.g, Lus10030645.g, Lus10004102.g, Lus10016307.g, Lus10018400.g, Lus10025877.g, Lus10018246.g, Lus10005226.g, Lus10026614.g, Lus10023205.g, Lus10030257.g, Lus10041399.g, Lus10020325.g, Lus10018364.g, Lus10027426.g, Lus10036886.g, Lus10013329.g, Lus10042068.g,
Lus10001624.g, Lus10030601.g, Lus10043295.g, Lus10021509.g, Lus10033025.g, Lus10026429.g, Lus10019110.g, Lus10022815.g, Lus10013350.g, Lus10021147.g, Lus10001760.g, Lus10002171.g, Lus10034756.g, Lus10013335.g, Lus10017190.g, Lus10037317.g, Lus10006049.g, Lus10038185.g, Lus10038550.g, Lus10003512.g, Lus10017537.g, Lus10040639.g, Lus10021564.g, Lus10009551.g, Lus10010741.g,
Lus10041101.g, Lus10022936.g, Lus10024692.g, Lus10026511.g, Lus10002926.g, Lus10012713.g, Lus10017381.g, Lus10037611.g, Lus10004291.g, Lus10039477.g, Lus10021790.g, Lus10000499.g, Lus10015573.g, Lus10029336.g, Lus10008693.g, Lus10022367.g, Lus10019948.g, Lus10001956.g, Lus10018402.g, Lus10014839.g, Lus10024652.g, Lus10041083.g, Lus10029974.g, Lus10030820.g, Lus10029665.g,
Lus10040823.g, Lus10036142.g, Lus10014993.g, Lus10011800.g, Lus10016964.g, Lus10027804.g, Lus10016788.g, Lus10019170.g, Lus10025469.g, Lus10013022.g, Lus10023839.g, Lus10003480.g, Lus10024154.g, Lus10016937.g, Lus10013876.g, Lus10019235.g, Lus10002853.g, Lus10008006.g, Lus10018051.g, Lus10028282.g, Lus10030242.g, Lus10034844.g, Lus10012613.g, Lus10007150.g, Lus10040944.g,
Lus10005195.g, Lus10010923.g, Lus10037164.g, Lus10039299.g, Lus10000937.g, Lus10004972.g, Lus10014608.g, Lus10021159.g, Lus10027458.g, Lus10019072.g, Lus10021451.g, Lus10019451.g, Lus10011457.g, Lus10023705.g, Lus10003128.g, Lus10025445.g, Lus10011054.g, Lus10027513.g, Lus10037674.g, Lus10030128.g, Lus10000863.g, Lus10024435.g, Lus10005090.g, Lus10019038.g, Lus10008451.g,
Lus10017478.g, Lus10025688.g, Lus10040343.g, Lus10030874.g, Lus10011850.g, Lus10030454.g, Lus10016116.g, Lus10019344.g, Lus10012403.g, Lus10023840.g, Lus10013687.g, Lus10006416.g, Lus10011300.g, Lus10008177.g, Lus10017030.g, Lus10003861.g, Lus10008390.g, Lus10026518.g, Lus10032508.g, Lus10040780.g, Lus10032577.g, Lus10001738.g, Lus10031108.g, Lus10010055.g, Lus10038328.g,
Lus10000599.g, Lus10018479.g, Lus10000986.g, Lus10006588.g, Lus10014004.g, Lus10032123.g, Lus10021872.g, Lus10005791.g, Lus10012104.g, Lus10018053.g, Lus10029265.g, Lus10027812.g, Lus10028459.g, Lus10038559.g, Lus10018690.g, Lus10015251.g, Lus10023237.g, Lus10034889.g, Lus10018729.g, Lus10006995.g, Lus10007132.g, Lus10033524.g, Lus10000630.g, Lus10036992.g, Lus10016361.g,
Lus10038287.g, Lus10008978.g, Lus10003345.g, Lus10007284.g, Lus10009525.g, Lus10006871.g, Lus10001481.g, Lus10005106.g, Lus10001404.g, Lus10001944.g, Lus10028804.g, Lus10026388.g, Lus10032948.g, Lus10010285.g, Lus10004000.g, Lus10009886.g, Lus10034700.g, Lus10002314.g, Lus10030341.g, Lus10033964.g, Lus10040574.g, Lus10006404.g, Lus10031769.g, Lus10028676.g, Lus10027786.g,
Lus10011712.g, Lus10004079.g, Lus10013354.g, Lus10026505.g, Lus10041419.g, Lus10013805.g, Lus10018109.g, Lus10028429.g, Lus10034564.g, Lus10003373.g, Lus10009656.g, Lus10032599.g, Lus10035618.g, Lus10035609.g, Lus10015493.g, Lus10038850.g, Lus10031807.g, Lus10036863.g, Lus10042779.g, Lus10014294.g, Lus10031527.g, Lus10016127.g, Lus10014754.g, Lus10035148.g, Lus10013540.g,
Lus10020307.g, Lus10023934.g, Lus10040667.g, Lus10000381.g, Lus10024982.g, Lus10037591.g, Lus10011881.g, Lus10012712.g, Lus10020198.g, Lus10027537.g, Lus10016607.g, Lus10041465.g, Lus10019304.g, Lus10023121.g, Lus10025381.g, Lus10021534.g, Lus10026103.g, Lus10018234.g, Lus10027990.g, Lus10025945.g, Lus10024848.g, Lus10021280.g, Lus10017563.g, Lus10023631.g, Lus10013286.g,
Lus10019547.g, Lus10043317.g, Lus10009147.g, Lus10038565.g, Lus10008595.g, Lus10040197.g, Lus10005926.g, Lus10009137.g, Lus10019160.g, Lus10010144.g, Lus10020083.g, Lus10027323.g, Lus10013192.g, Lus10005034.g, Lus10037211.g, Lus10038169.g, Lus10029050.g, Lus10020075.g, Lus10036032.g, Lus10019124.g, Lus10006968.g, Lus10013856.g, Lus10016834.g, Lus10004419.g, Lus10027835.g,
Lus10034474.g, Lus10041633.g, Lus10040017.g, Lus10021997.g, Lus10035512.g, Lus10038108.g, Lus10027557.g, Lus10003644.g, Lus10035449.g, Lus10032164.g, Lus10029769.g, Lus10023368.g, Lus10038083.g, Lus10027183.g, Lus10024371.g, Lus10037630.g, Lus10008782.g, Lus10022431.g, Lus10028125.g, Lus10029241.g, Lus10017480.g, Lus10019001.g, Lus10019636.g, Lus10029536.g, Lus10034940.g,
Lus10024885.g, Lus10025732.g, Lus10033060.g, Lus10041332.g, Lus10002990.g, Lus10002206.g, Lus10043152.g, Lus10023702.g, Lus10030311.g, Lus10013338.g, Lus10037893.g, Lus10010004.g, Lus10031191.g, Lus10034488.g, Lus10029326.g, Lus10033926.g, Lus10020084.g, Lus10017723.g, Lus10013358.g, Lus10012625.g, Lus10014691.g, Lus10010299.g, Lus10040512.g, Lus10030543.g, Lus10027979.g,
Lus10006771.g, Lus10033293.g, Lus10014163.g, Lus10006069.g, Lus10039363.g, Lus10004868.g, Lus10032486.g, Lus10028175.g, Lus10003885.g, Lus10037247.g, Lus10034199.g, Lus10018490.g, Lus10023752.g, Lus10005253.g, Lus10002909.g, Lus10022706.g, Lus10011551.g, Lus10024102.g, Lus10019631.g, Lus10012876.g, Lus10023801.g, Lus10026200.g, Lus10017467.g, Lus10040678.g, Lus10016926.g,
Lus10041617.g, Lus10008053.g, Lus10009693.g, Lus10015496.g, Lus10021326.g, Lus10018322.g, Lus10030966.g, Lus10031422.g, Lus10021578.g, Lus10031372.g, Lus10008186.g, Lus10024248.g, Lus10025518.g, Lus10008812.g, Lus10031471.g, Lus10005449.g, Lus10036657.g, Lus10039570.g, Lus10034966.g, Lus10040801.g, Lus10040985.g, Lus10009397.g, Lus10022405.g, Lus10033056.g, Lus10014703.g,
Lus10016636.g, Lus10023467.g, Lus10000853.g, Lus10010114.g, Lus10032057.g, Lus10028803.g, Lus10027706.g, Lus10013659.g, Lus10024097.g, Lus10041328.g, Lus10010145.g, Lus10007514.g, Lus10025878.g, Lus10029345.g, Lus10005019.g, Lus10035036.g, Lus10003977.g, Lus10031666.g, Lus10027133.g, Lus10011106.g, Lus10017846.g, Lus10028553.g, Lus10003524.g, Lus10025069.g, Lus10028856.g,
Lus10010409.g, Lus10016413.g, Lus10027391.g, Lus10034991.g, Lus10042697.g, Lus10041291.g, Lus10025815.g, Lus10018636.g, Lus10035273.g, Lus10009305.g, Lus10026504.g, Lus10023479.g, Lus10039717.g, Lus10031915.g, Lus10005242.g, Lus10035586.g, Lus10028143.g, Lus10038977.g, Lus10026656.g, Lus10032903.g, Lus10035361.g, Lus10043137.g, Lus10020311.g, Lus10015138.g, Lus10010410.g,
Lus10035570.g, Lus10034975.g, Lus10040898.g, Lus10027545.g, Lus10002836.g, Lus10039932.g, Lus10041214.g, Lus10034655.g, Lus10011094.g, Lus10002843.g, Lus10040658.g, Lus10027152.g, Lus10026984.g, Lus10012826.g, Lus10020837.g, Lus10020486.g, Lus10014092.g, Lus10015415.g, Lus10015119.g, Lus10024025.g, Lus10027646.g, Lus10021081.g, Lus10001373.g, Lus10038414.g, Lus10017841.g,
Lus10000509.g, Lus10035540.g, Lus10009670.g, Lus10023949.g, Lus10025722.g, Lus10004065.g, Lus10037558.g, Lus10024803.g, Lus10034973.g, Lus10042227.g, Lus10028627.g, Lus10040525.g, Lus10032613.g, Lus10028671.g, Lus10039107.g, Lus10019973.g, Lus10038580.g, Lus10040344.g, Lus10017422.g, Lus10031492.g, Lus10026521.g, Lus10027179.g, Lus10018893.g, Lus10030651.g, Lus10018896.g,
Lus10042452.g, Lus10027467.g, Lus10008364.g, Lus10008450.g, Lus10020180.g, Lus10012277.g, Lus10033821.g, Lus10022882.g, Lus10010892.g, Lus10013698.g, Lus10017569.g, Lus10001759.g, Lus10000707.g, Lus10031459.g, Lus10028290.g, Lus10006684.g, Lus10024668.g, Lus10035876.g, Lus10014233.g, Lus10009683.g, Lus10020290.g, Lus10006819.g, Lus10031826.g, Lus10012510.g, Lus10007137.g,
Lus10034001.g, Lus10041882.g, Lus10040104.g, Lus10041802.g, Lus10035224.g, Lus10037596.g, Lus10011245.g, Lus10007123.g, Lus10015366.g, Lus10019790.g, Lus10004155.g, Lus10022753.g, Lus10001165.g, Lus10021754.g, Lus10026351.g, Lus10033573.g, Lus10017476.g, Lus10036605.g, Lus10035513.g, Lus10035829.g, Lus10038914.g, Lus10022609.g, Lus10016830.g, Lus10015362.g, Lus10015279.g,
Lus10030129.g, Lus10007911.g, Lus10005244.g, Lus10037371.g, Lus10006314.g, Lus10023800.g, Lus10006100.g, Lus10019831.g, Lus10023468.g, Lus10034346.g, Lus10036119.g, Lus10036717.g, Lus10034084.g, Lus10024004.g, Lus10012431.g, Lus10022923.g, Lus10019507.g, Lus10031722.g, Lus10029432.g, Lus10038995.g, Lus10034947.g, Lus10039298.g, Lus10029408.g, Lus10020012.g, Lus10036877.g,
Lus10007901.g, Lus10015877.g, Lus10029853.g, Lus10005041.g, Lus10019104.g, Lus10005519.g, Lus10036278.g, Lus10042123.g, Lus10020245.g, Lus10020356.g, Lus10033466.g, Lus10036544.g, Lus10040461.g, Lus10034834.g, Lus10011135.g, Lus10007664.g, Lus10010256.g, Lus10010858.g, Lus10023222.g, Lus10005207.g, Lus10020286.g, Lus10031828.g, Lus10039236.g, Lus10043048.g, Lus10014783.g,
Lus10041517.g, Lus10004400.g, Lus10034642.g, Lus10037855.g, Lus10001887.g, Lus10020909.g, Lus10023355.g, Lus10014232.g, Lus10038953.g, Lus10038963.g, Lus10041108.g, Lus10014475.g, Lus10033380.g, Lus10006551.g, Lus10033433.g, Lus10028954.g, Lus10009069.g, Lus10008817.g, Lus10010482.g, Lus10024769.g, Lus10021824.g, Lus10019800.g, Lus10003073.g, Lus10040161.g, Lus10020226.g,
Lus10028974.g, Lus10020964.g, Lus10032262.g, Lus10021293.g, Lus10013653.g, Lus10023338.g, Lus10001725.g, Lus10040418.g, Lus10014041.g, Lus10032972.g, Lus10019646.g, Lus10021238.g, Lus10015694.g, Lus10005295.g, Lus10021087.g, Lus10025567.g, Lus10000520.g, Lus10034337.g, Lus10021769.g, Lus10043384.g, Lus10011506.g, Lus10006888.g, Lus10028705.g, Lus10034575.g, Lus10005333.g
